MapMan bin: Protein biosynthesis > ribosome biogenesis > small ribosomal subunit (SSU) > SSU proteome > component uS3
Species: Chenopodium quinoa
Database: MapMan bin assignment (MapMan store resource 546)
Identifier: 17.1.3.1.3
Parent bin: Protein biosynthesis > ribosome biogenesis > small ribosomal subunit (SSU) > SSU proteome

Genes assigned to this bin (4):
- aur62036282-ra
- aur62025183-ra
- aur62028991-ra
- aur62039731-ra
